# Vancomycin resistance - Thermophilibacter immobilis
KEGG pathway tio01502
Organism: Thermophilibacter immobilis (Prokaryotes > Bacteria > Actinomycetota > Thermophilibacter)
The steps and any description are KEGG's general ones. This genome's genes are matched to them by orthology.
Only part of this genome's gene assignments is listed here.
Class: Human Diseases > Drug resistance: antimicrobial

Genes:
INP52_06535: phospho-N-acetylmuramoyl-pentapeptide-transferase [K01000; EC 2.7.8.13]
alr (INP52_01455): alanine racemase [K01775; EC 5.1.1.1]
INP52_09790: D-alanine--D-alanine ligase [K01921; EC 6.3.2.4]
INP52_06540: UDP-N-acetylmuramoyl-tripeptide--D-alanyl-D-alanine ligase [K01929; EC 6.3.2.10]
INP52_06520: UDP-N-acetylglucosamine--N-acetylmuramyl-(pentapeptide) pyrophosphoryl-undecaprenol N-acetylglucosamine transferase [K02563; EC 2.4.1.227]
INP52_03930: D-alanine--D-alanine ligase [K15739; EC 6.1.2.1]
